Ligand: THBS4
Organism: Gallus gallus

Receptors in cell-cell communication lists:
- ITGA5: listed by ConnectomeDB2025; inferred from the human pair; PMID 32567740
- ITGB1 (Integrin beta-1): listed by ConnectomeDB2025; inferred from the human pair; PMID 32567740
- ITGB5: listed by ConnectomeDB2025; inferred from the human pair; PMID 32567740
- NOTCH1: listed by ConnectomeDB2025; inferred from the human pair; PMID 23615612